Pathway: Cyanoamino acid metabolism - Sulfuricurvum kujiense
KEGG pathway sku00460
Organism: Sulfuricurvum kujiense (Prokaryotes > Bacteria > Campylobacterota > Sulfuricurvum)
Derived from the reference map by orthology, which does not show that the pathway is active here.
Only part of this genome's gene assignments is listed here.
Class: Metabolism > Metabolism of other amino acids

## Reactions
  L-Asparagine => L-Aspartate. L-Asparagine + H2O <=> L-Aspartate + Ammonia (R00485, EC 3.5.1.1). Catalysed by L-asparaginase: Sulku_2148.
  Glycine <=> L-Serine. 5,10-Methylenetetrahydrofolate + Glycine + H2O <=> Tetrahydrofolate + L-Serine (R00945, EC 2.1.2.1). Catalysed by glycine hydroxymethyltransferase: Sulku_1163, Sulku_2669.
